Glycosylphosphatidylinositol-anchor biosynthesis in Talaromyces stipitatus ATCC 10500

Class: Glycolipid biosynthesis. Proteins placed by automatic annotation (unreviewed entries).

Other members. Genes: TSTA_077510 (B8LW24), TSTA_094660 (B8M2W5), TSTA_092580 (B8M337), TSTA_095000 (B8M382), TSTA_096210 (B8M3K0), TSTA_024500 (B8M4D1), TSTA_030370 (B8M5G4), TSTA_026050 (B8M6B6), TSTA_026270 (B8M6E1), TSTA_027700 (B8M6L4), TSTA_125680 (B8MB67), TSTA_119730 (B8MBT0), TSTA_120300 (B8MDQ2), TSTA_016020 (B8ME95), TSTA_013780 (B8MGF8), TSTA_098230 (B8MM54), TSTA_099800 (B8MMH6), TSTA_005740 (B8MTR0)
